# Photosynthesis - antenna proteins - Lupinus angustifolius (narrow-leaved blue lupine)
KEGG pathway lang00196
Organism: Lupinus angustifolius (narrow-leaved blue lupine) (Eukaryotes > Plants > Eudicots > Pea family)
Derived from the reference map by orthology, which does not show that the pathway is active here.
Class: Metabolism > Energy metabolism

## Genes
- 109325595: chlorophyll a-b binding protein 6, chloroplastic-like [K08907]
- 109325596: chlorophyll a-b binding protein 6A, chloroplastic-like [K08907]
- 109360469: chlorophyll a-b binding protein 6, chloroplastic [K08907]
- 109338837: chlorophyll a-b binding protein, chloroplastic-like [K08908]
- 109329490: chlorophyll a-b binding protein 7, chloroplastic-like [K08908]
- 109328772: photosystem I chlorophyll a/b-binding protein 6, chloroplastic [K08908]
- 109360913: chlorophyll a-b binding protein, chloroplastic [K08908]
- 109359962: photosystem I chlorophyll a/b-binding protein 3-1, chloroplastic [K08909]
- 109328051: photosystem I chlorophyll a/b-binding protein 3-1, chloroplastic-like [K08909]
- 109353537: chlorophyll a-b binding protein 4, chloroplastic-like [K08910]
- 109353546: chlorophyll a-b binding protein 4, chloroplastic-like [K08910]
- 109343362: chlorophyll a-b binding protein P4, chloroplastic-like [K08910]
- 109328413: chlorophyll a-b binding protein P4, chloroplastic [K08910]
- 109343896: photosystem I chlorophyll a/b-binding protein 5, chloroplastic [K08911]
- 109351005: chlorophyll a-b binding protein 3, chloroplastic-like [K08912]
- 109362279: chlorophyll a-b binding protein 3, chloroplastic [K08912]
- 109362280: chlorophyll a-b binding protein 3, chloroplastic [K08912]
- 109342147: chlorophyll a-b binding protein 215, chloroplastic [K08913]
- 109341766: chlorophyll a-b binding protein 13, chloroplastic [K08914]
- 109334571: chlorophyll a-b binding protein 13, chloroplastic-like [K08914]
- 109345072: chlorophyll a-b binding protein CP29.3, chloroplastic-like [K08915]
- 109330138: chlorophyll a-b binding protein CP29.3, chloroplastic-like [K08915]
- 109362649: chlorophyll a-b binding protein CP29.2, chloroplastic-like [K08915]
- 109349680: chlorophyll a-b binding protein CP29.2, chloroplastic-like [K08915]
- 109340350: chlorophyll a-b binding protein CP29.3, chloroplastic-like [K08915]
- 109325800: chlorophyll a-b binding protein CP26, chloroplastic-like [K08916]
- 109352086: chlorophyll a-b binding protein CP26, chloroplastic-like [K08916]
- 109354895: chlorophyll a-b binding protein CP26, chloroplastic-like [K08916]
- 109334884: chlorophyll a-b binding protein CP24 10A, chloroplastic-like [K08917]
- 109345678: chlorophyll a-b binding protein CP24 10A, chloroplastic-like [K08917]
- 109360852: chlorophyll a-b binding protein CP24 10B, chloroplastic-like [K08917]
- 109352143: chlorophyll a-b binding protein of LHCII type 1 [K14172]
